Acinetobacter towneri PT23-B2

Carbohydrate-active enzymes of this genome, by CAZy family (locus or protein name [GenBank protein]).
Taxonomy ID: 202956
Lineage: cellular organisms; Bacteria; Pseudomonadati; Pseudomonadota; Gammaproteobacteria; Moraxellales; Moraxellaceae; Acinetobacter
Glycoside Hydrolases (GH) in 13 proteins; GlycosylTransferases (GT) in 17 proteins; Carbohydrate Esterases (CE) in 1 proteins; Carbohydrate-Binding Modules (CBM) in 6 proteins

GH3 (1): PT23B2_03880 (NagZ) [BFM34452.1]
GH19 (1): PT23B2_01060 [BFM34170.1]
GH23 (4): PT23B2_22350 [BFM36299.1]; PT23B2_19020 [BFM35966.1]; PT23B2_18990 [BFM35963.1]; PT23B2_13780 [BFM35442.1]
GH23+CBM50+CBM50+CBM50+CBM50+CBM50+CBM50+CBM50+CBM50 (1): PT23B2_08550 [BFM34919.1]
GH25 (1): PT23B2_01410 [BFM34205.1]
GH103 (2): PT23B2_08930 (MltB) [BFM34957.1]; PT23B2_26720 [BFM36736.1]
GH109 (1): PT23B2_27750 (fragment) [BFM36839.1]
GHnc (2): PT23B2_08920 [BFM34956.1]; PT23B2_17630 (MltG) [BFM35827.1]
GT2 (3): PT23B2_04970 [BFM34561.1]; PT23B2_00580 [BFM34122.1]; PT23B2_00550 [BFM34119.1]
GT4 (6): PT23B2_22680 [BFM36332.1]; PT23B2_00440 [BFM34108.1]; PT23B2_00430 [BFM34107.1]; PT23B2_04910 [BFM34555.1]; PT23B2_00420 [BFM34106.1]; PT23B2_05320 [BFM34596.1]
GT19 (1): PT23B2_11450 (LpxB) [BFM35209.1]
GT28 (1): PT23B2_25750 (MurG) [BFM36639.1]
GT30 (1): PT23B2_25520 [BFM36616.1]
GT51 (3): PT23B2_09320 (MrcB) [BFM34996.1]; PT23B2_18830 (MtgA) [BFM35947.1]; PT23B2_24580 (PonA) [BFM36522.1]
GT119 (2): PT23B2_02100 (FtsW) [BFM34274.1]; PT23B2_11380 (RodA) [BFM35202.1]
CE11 (1): PT23B2_25690 (LpxC) [BFM36633.1]
CBM13 (2): PT23B2_14260 (fragment) [BFM35490.1]; PT23B2_08220 [BFM34886.1]
CBM50 (3): PT23B2_17070 [BFM35771.1]; PT23B2_01300 [BFM34194.1]; PT23B2_20510 (LysM) [BFM36115.1]